# Nitrogen metabolism - Mesoterricola silvestris
KEGG pathway msil00910
Organism: Mesoterricola silvestris (Prokaryotes > Bacteria > Acidobacteriota > Mesoterricola)
The steps and any description are KEGG's general ones. This genome's genes are matched to them by orthology.
Only part of this genome's gene assignments is listed here.
Class: Metabolism > Energy metabolism

The biological process of the nitrogen cycle is a complex interplay among different microorganisms catalyzing different reactions, where nitrogen is found in various oxidation states ranging from +5 in nitrate to -3 in ammonia. The core nitrogen cycle involves four reduction pathways and two oxidation pathways. Nitrogen fixation is the process of reducing atmospheric molecular nitrogen to ammonia, a biologically useful reduced form incorporated into amino acids and other vital compounds. The ability of fixing atmospheric nitrogen by the nitrogenase enzyme complex is present in restricted prokaryotes (diazotrophs). The other reduction pathways are assimilatory nitrate reduction and dissimilatory nitrate reduction both for conversion to ammonia, and denitrification. Denitrification is a respiration in which nitrate or nitrite is reduced as a terminal electron acceptor under low oxygen or anoxic conditions, producing gaseous nitrogen compounds (N2, NO and N2O) to the atmosphere. The two oxidation pathways are nitrification and anaerobic ammonium oxidation (anammox). Nitrification is the oxidation of ammonia (NH3) with oxygen into nitrite followed by the oxidation of nitrite into nitrate. The first step is performed by ammonia-oxidizing microorganisms (e.g., Nitrosomonas and Nitrosococcus) and the second step by nitrite-oxidizing microorganisms (e.g., Nitrobacter). Anammox is a biochemical process of oxidizing ammonium (NH4+) into dinitrogen gas (N2) using nitrite as an electron acceptor. It occurs in the anammoxosome, a membrane bound compartment inside the cytoplasm, of anammox bacteria (e.g., Planctomycetes).

## Dissimilatory nitrate reduction, nitrate => ammonia (module M00530, complete in this genome)
1. Nitrate => Nitrite. Nitrite + Acceptor + H2O <=> Nitrate + Reduced acceptor (R00798, EC 1.7.99.-). Catalysed by assimilatory nitrate reductase catalytic subunit: nasC (METEAL_22940); nitrate reductase (cytochrome): METEAL_14750. Alternatively: 2 Ferrocytochrome + Nitrate <=> 2 Ferricytochrome + Nitrite + H2O (R03071, EC 1.9.6.1). Catalysed by nitrate reductase (cytochrome): METEAL_14750.
2. Nitrite => Ammonia. Ammonia + 2 H2O + 6 Ferricytochrome c <=> Nitrite + 6 Ferrocytochrome c + 6 H+ (R05712, EC 1.7.2.2). Catalysed by nitrite reductase (cytochrome c-552): nrfA (METEAL_14740); cytochrome c nitrite reductase small subunit: nrfC (METEAL_14730).

## Further reactions
Nitric oxide => Nitrous oxide. 2 Nitric oxide + 2 Ferrocytochrome c + 2 H+ <=> Nitrous oxide + 2 Ferricytochrome c + H2O (R00294, EC 1.7.2.5). Catalysed by nitric oxide reductase subunit B: METEAL_24560, METEAL_39710.
Carbamoyl phosphate => Carbamate. ATP + Carbamate <=> ADP + Carbamoyl phosphate (R01395, EC 2.7.2.2). Catalysed by carbamate kinase: METEAL_06540, METEAL_25780.
Ammonia => L-Glutamine. ATP + L-Glutamate + Ammonia <=> ADP + Orthophosphate + L-Glutamine (R00253, EC 6.3.1.2). Catalysed by glutamine synthetase: METEAL_19650, METEAL_38130, glnA (METEAL_40280).
L-Glutamate <=> Ammonia. L-Glutamate + NAD+ + H2O <=> 2-Oxoglutarate + Ammonia + NADH + H+ (R00243, EC 1.4.1.3). Catalysed by glutamate dehydrogenase (NAD(P)+): gdhA_1 (METEAL_01670), METEAL_35590.
L-Glutamate <=> Ammonia. L-Glutamate + NADP+ + H2O <=> 2-Oxoglutarate + Ammonia + NADPH + H+ (R00248, EC 1.4.1.13, 1.4.1.3, 1.4.1.4). Catalysed by glutamate dehydrogenase (NAD(P)+): gdhA_1, METEAL_35590; glutamate dehydrogenase (NADP+): gdhA_2 (METEAL_29950); glutamate synthase (NADPH) large chain: METEAL_34690; glutamate synthase (NADPH) small chain: METEAL_06530.
L-Glutamine => L-Glutamate. 2 L-Glutamate + NADP+ <=> L-Glutamine + 2-Oxoglutarate + NADPH + H+ (R00114, EC 1.4.1.13). Catalysed by glutamate synthase (NADPH) large chain: METEAL_34690; glutamate synthase (NADPH) small chain: METEAL_06530.
CO2 => HCO3-. HCO3- + H+ <=> CO2 + H2O (R10092, EC 4.2.1.1). Catalysed by carbonic anhydrase: METEAL_19060, METEAL_19120.
Hydroxylamine => Ammonia. Ammonia + NAD+ + H2O <=> Hydroxylamine + NADH + H+ (R00143, EC 1.7.99.1). Catalysed by hydroxylamine reductase: hcp (METEAL_14720).
2-Nitropropane => Nitrite. Ethylnitronate + Oxygen + Reduced FMN <=> Acetaldehyde + Nitrite + FMN + H2O (R00025, EC 1.13.12.16). Catalysed by nitronate monooxygenase: METEAL_07750.

## Other genes on the map
narU (METEAL_22980): MFS transporter, NNP family, nitrate/nitrite transporter [K02575]

## Modules complete in this genome
Dissimilatory nitrate reduction, nitrate => ammonia (M00530)
